Thiamine diphosphate biosynthesis in Lactiplantibacillus fabifermentans DSM 21115

Class: Cofactor biosynthesis. Proteins placed by automatic annotation (unreviewed entries).

Sub-pathway: 4-methyl-5-(2-phosphoethyl)-thiazole from 5-(2-hydroxyethyl)-4-methylthiazole
Step 1 of 1: hydroxyethylthiazole kinase (EC 2.7.1.50). Genes: thiM (DY78_GL001994, A0A0R2NZ11)
  5-(2-hydroxyethyl)-4-methylthiazole + ATP = 4-methyl-5-(2-phosphooxyethyl)-thiazole + ADP + H(+) [RHEA:24212]

Sub-pathway: thiamine phosphate from 4-amino-2-methyl-5-diphosphomethylpyrimidine and 4-methyl-5-(2-phosphoethyl)-thiazole
Step 1 of 1: thiamine phosphate synthase (EC 2.5.1.3). Genes: thiE (DY78_GL001992, A0A0R2NWH5)
  2-[(2R,5Z)-2-carboxy-4-methylthiazol-5(2H)-ylidene]ethyl phosphate + 4-amino-2-methyl-5-(diphosphooxymethyl)pyrimidine + 2 H(+) = thiamine phosphate + CO2 + diphosphate [RHEA:47844]
  4-methyl-5-(2-phosphooxyethyl)-thiazole + 4-amino-2-methyl-5-(diphosphooxymethyl)pyrimidine + H(+) = thiamine phosphate + diphosphate [RHEA:22328]
  2-(2-carboxy-4-methylthiazol-5-yl)ethyl phosphate + 4-amino-2-methyl-5-(diphosphooxymethyl)pyrimidine + 2 H(+) = thiamine phosphate + CO2 + diphosphate [RHEA:47848]

Not placed at a step:
Member: tRNA uracil 4-sulfurtransferase (EC 2.8.1.4). Genes: thiI (DY78_GL002113, A0A0R2N913)
  [ThiI sulfur-carrier protein]-S-sulfanyl-L-cysteine + a uridine in tRNA + 2 reduced [2Fe-2S]-[ferredoxin] + ATP + H(+) = [ThiI sulfur-carrier protein]-L-cysteine + a 4-thiouridine in tRNA + 2 oxidized [2Fe-2S]-[ferredoxin] + AMP + diphosphate [RHEA:24176]
  [ThiS sulfur-carrier protein]-C-terminal Gly-Gly-AMP + S-sulfanyl-L-cysteinyl-[cysteine desulfurase] + AH2 = [ThiS sulfur-carrier protein]-C-terminal-Gly-aminoethanethioate + L-cysteinyl-[cysteine desulfurase] + A + AMP + 2 H(+) [RHEA:43340]
